A KEGG organism pathway
Organism: Planctellipticum variicoloris (Prokaryotes > Bacteria > Planctomycetota > Planctellipticum)
Genes are placed on KEGG's reference pathway by orthology. The organism may not use every step.

## Reactions
  UDP-N-acetyl-alpha-D-glucosamine => UDP-N-acetyl-3-(1-carboxyvinyl)-D-glucosamine. Phosphoenolpyruvate + UDP-N-acetyl-alpha-D-glucosamine <=> UDP-N-acetyl-3-(1-carboxyvinyl)-D-glucosamine + Orthophosphate (R00660, EC 2.5.1.7). Catalysed by UDP-N-acetylglucosamine 1-carboxyvinyltransferase: murA (SH412_001189).
  UDP-N-acetyl-3-(1-carboxyvinyl)-D-glucosamine => UDP-N-acetylmuramate. UDP-N-acetylmuramate + NAD+ <=> UDP-N-acetyl-3-(1-carboxyvinyl)-D-glucosamine + NADH + H+ (R03191, EC 1.3.1.98). Catalysed by UDP-N-acetylmuramate dehydrogenase: murB (SH412_001883).
  UDP-N-acetylmuramate => UDP-N-acetylmuramoyl-L-alanine. ATP + UDP-N-acetylmuramate + L-Alanine <=> ADP + Orthophosphate + UDP-N-acetylmuramoyl-L-alanine (R03193, EC 6.3.2.8). Catalysed by UDP-N-acetylmuramate--alanine ligase: murC (SH412_001882).
  UDP-N-acetylmuramoyl-L-alanine => UDP-N-acetylmuramoyl-L-alanyl-D-glutamate. ATP + UDP-N-acetylmuramoyl-L-alanine + D-Glutamate <=> ADP + Orthophosphate + UDP-N-acetylmuramoyl-L-alanyl-D-glutamate (R02783, EC 6.3.2.9). Catalysed by UDP-N-acetylmuramoylalanine--D-glutamate ligase: murD (SH412_001585).
  UDP-N-acetylmuramoyl-L-alanyl-gamma-D-glutamyl-L-lysine + D-Alanyl-D-alanine => UDPMurNAc(oyl-L-Ala-D-gamma-Glu-L-Lys-D-Ala-D-Ala). ATP + UDP-N-acetylmuramoyl-L-alanyl-gamma-D-glutamyl-L-lysine + D-Alanyl-D-alanine <=> ADP + Orthophosphate + UDPMurNAc(oyl-L-Ala-D-gamma-Glu-L-Lys-D-Ala-D-Ala) (R04573, EC 6.3.2.10). Catalysed by UDP-N-acetylmuramoyl-tripeptide--D-alanyl-D-alanine ligase: SH412_001168.
  UDPMurNAc(oyl-L-Ala-D-gamma-Glu-L-Lys-D-Ala-D-Ala) + di-trans,poly-cis-Undecaprenyl phosphate => MurAc(oyl-L-Ala-D-gamma-Glu-L-Lys-D-Ala-D-Ala)-diphospho-undecaprenol. UDPMurNAc(oyl-L-Ala-D-gamma-Glu-L-Lys-D-Ala-D-Ala) + di-trans,poly-cis-Undecaprenyl phosphate <=> UMP + MurAc(oyl-L-Ala-D-gamma-Glu-L-Lys-D-Ala-D-Ala)-diphospho-undecaprenol (R05629, EC 2.7.8.13). Catalysed by phospho-N-acetylmuramoyl-pentapeptide-transferase: mraY (SH412_000269).
  MurAc(oyl-L-Ala-D-gamma-Glu-L-Lys-D-Ala-D-Ala)-diphospho-undecaprenol => Undecaprenyl-diphospho-N-acetylmuramoyl-(N-acetylglucosamine)-L-alanyl-gamma-D-glutamyl-L-lysyl-D-alanyl-D-alanine. MurAc(oyl-L-Ala-D-gamma-Glu-L-Lys-D-Ala-D-Ala)-diphospho-undecaprenol + UDP-N-acetyl-alpha-D-glucosamine <=> Undecaprenyl-diphospho-N-acetylmuramoyl-(N-acetylglucosamine)-L-alanyl-gamma-D-glutamyl-L-lysyl-D-alanyl-D-alanine + UDP (R05662, EC 2.4.1.227). Catalysed by UDP-N-acetylglucosamine--N-acetylmuramyl-(pentapeptide) pyrophosphoryl-undecaprenol N-acetylglucosamine transferase: murG (SH412_000271).
  UDP-N-acetylmuramoyl-L-alanyl-D-glutamate => UDP-N-acetylmuramoyl-L-alanyl-gamma-D-glutamyl-meso-2,6-diaminopimelate. ATP + UDP-N-acetylmuramoyl-L-alanyl-D-glutamate + meso-2,6-Diaminoheptanedioate <=> ADP + Orthophosphate + UDP-N-acetylmuramoyl-L-alanyl-gamma-D-glutamyl-meso-2,6-diaminopimelate (R02788, EC 6.3.2.13). Catalysed by UDP-N-acetylmuramoyl-L-alanyl-D-glutamate--2,6-diaminopimelate ligase: SH412_001169.
  UDP-N-acetylmuramoyl-L-alanyl-gamma-D-glutamyl-meso-2,6-diaminopimelate + D-Alanyl-D-alanine => UDP-N-acetylmuramoyl-L-alanyl-D-glutamyl-6-carboxy-L-lysyl-D-alanyl-D-alanine. ATP + UDP-N-acetylmuramoyl-L-alanyl-gamma-D-glutamyl-meso-2,6-diaminopimelate + D-Alanyl-D-alanine <=> ADP + Orthophosphate + UDP-N-acetylmuramoyl-L-alanyl-D-glutamyl-6-carboxy-L-lysyl-D-alanyl-D-alanine (R04617, EC 6.3.2.10). Catalysed by UDP-N-acetylmuramoyl-tripeptide--D-alanyl-D-alanine ligase: SH412_001168.
  UDP-N-acetylmuramoyl-L-alanyl-D-glutamyl-6-carboxy-L-lysyl-D-alanyl-D-alanine + di-trans,poly-cis-Undecaprenyl phosphate => Undecaprenyl-diphospho-N-acetylmuramoyl-L-alanyl-D-glutamyl-meso-2,6-diaminopimeloyl-D-alanyl-D-alanine. UDP-N-acetylmuramoyl-L-alanyl-D-glutamyl-6-carboxy-L-lysyl-D-alanyl-D-alanine + di-trans,poly-cis-Undecaprenyl phosphate <=> UMP + Undecaprenyl-diphospho-N-acetylmuramoyl-L-alanyl-D-glutamyl-meso-2,6-diaminopimeloyl-D-alanyl-D-alanine (R05630, EC 2.7.8.13). Catalysed by phospho-N-acetylmuramoyl-pentapeptide-transferase: mraY.
  Undecaprenyl-diphospho-N-acetylmuramoyl-L-alanyl-D-glutamyl-meso-2,6-diaminopimeloyl-D-alanyl-D-alanine => Undecaprenyl-diphospho-N-acetylmuramoyl-(N-acetylglucosamine)-L-alanyl-D-glutamyl-meso-2,6-diaminopimeloyl-D-alanyl-D-alanine. Undecaprenyl-diphospho-N-acetylmuramoyl-L-alanyl-D-glutamyl-meso-2,6-diaminopimeloyl-D-alanyl-D-alanine + UDP-N-acetyl-alpha-D-glucosamine <=> Undecaprenyl-diphospho-N-acetylmuramoyl-(N-acetylglucosamine)-L-alanyl-D-glutamyl-meso-2,6-diaminopimeloyl-D-alanyl-D-alanine + UDP (R05032, EC 2.4.1.227). Catalysed by UDP-N-acetylglucosamine--N-acetylmuramyl-(pentapeptide) pyrophosphoryl-undecaprenol N-acetylglucosamine transferase: murG.
  UDP-N-acetyl-3-(1-carboxyvinyl)-D-glucosamine => UDP-N-acetylmuramate. UDP-N-acetylmuramate + NADP+ <=> UDP-N-acetyl-3-(1-carboxyvinyl)-D-glucosamine + NADPH + H+ (R03192, EC 1.3.1.98). Catalysed by UDP-N-acetylmuramate dehydrogenase: murB.
  D-Alanine <=> D-Alanyl-D-alanine. ATP + 2 D-Alanine <=> ADP + Orthophosphate + D-Alanyl-D-alanine (R01150, EC 6.3.2.4). Catalysed by D-alanine-D-alanine ligase: SH412_001884.
  trans,trans-Farnesyl diphosphate => di-trans,poly-cis-Undecaprenyl diphosphate. trans,trans-Farnesyl diphosphate + 8 Isopentenyl diphosphate <=> di-trans,poly-cis-Undecaprenyl diphosphate + 8 Diphosphate (R06447, EC 2.5.1.31). Catalysed by undecaprenyl diphosphate synthase: SH412_001170.
  di-trans,poly-cis-Undecaprenyl diphosphate => di-trans,poly-cis-Undecaprenyl phosphate. di-trans,poly-cis-Undecaprenyl diphosphate + H2O <=> di-trans,poly-cis-Undecaprenyl phosphate + Orthophosphate (R05627, EC 3.6.1.27). Catalysed by undecaprenyl-diphosphatase: SH412_002919.

## Other genes on the map
  SH412_004150: penicillin-binding transpeptidase domain-containing protein [K05515; EC 3.4.16.4]
  SH412_002506: penicillin-binding protein 2 [K03587; EC 3.4.16.4]

The pathway described above: Peptidoglycan biosynthesis - Planctellipticum variicoloris
KEGG pathway pvar00550
Class: Metabolism > Glycan biosynthesis and metabolism
